BIOMASS (hanpo-GEM): Fatty acid degradation
Organism: Ogataea polymorpha
81 reactions and 15 genes.

1. acetyl-CoA C-acyltransferase (palmitoyl-CoA), EC 2.3.1.16
   3-oxooctadecanoyl-CoA + CoA → acetyl-CoA + palmitoyl-CoA  (peroxisome)
   Genes: Hanpo2_16634 or Hanpo2_93183
   Note: Included by getModelFromHomology

2. acyl-CoA oxidase (hexadecanoyl-CoA), EC 1.3.3.6
   oxygen + palmitoyl-CoA → hexadec-2-enoyl-CoA + hydrogen peroxide  (peroxisome)
   Genes: Hanpo2_15513
   Note: Included by getModelFromHomology

3. acetyl-CoA C-acyltransferase (tetracosanoyl-CoA), EC 2.3.1.16
   3-oxohexacosanoyl-CoA + CoA → acetyl-CoA + tetracosanoyl-CoA  (peroxisome)
   Genes: Hanpo2_16634 or Hanpo2_93183
   Note: Included by getModelFromHomology

4. acyl-CoA oxidase (tetracosanoyl-CoA), EC 1.3.3.6
   oxygen + tetracosanoyl-CoA → hydrogen peroxide + trans-tetracos-2-enoyl-CoA  (peroxisome)
   Genes: Hanpo2_15513
   Note: Included by getModelFromHomology

5. acetyl-CoA C-acyltransferase (myristoyl-CoA), EC 2.3.1.16
   3-oxopalmitoyl-CoA + CoA → acetyl-CoA + myristoyl-CoA  (peroxisome)
   Genes: Hanpo2_16634 or Hanpo2_93183
   Note: Included by getModelFromHomology

6. acyl-CoA oxidase (tetradecanoyl-CoA), EC 1.3.3.6
   myristoyl-CoA + oxygen → hydrogen peroxide + trans-tetradec-2-enoyl-CoA  (peroxisome)
   Genes: Hanpo2_15513
   Note: Included by getModelFromHomology

7. acetyl-CoA C-acetyltransferase, EC 2.3.1.9
   2 acetyl-CoA ⇌ acetoacetyl-CoA + CoA  (cytoplasm)
   Genes: Hanpo2_16634
   Note: Included by getModelFromHomology

8. acetyl-CoA C-acetyltransferase, EC 2.3.1.9
   2 acetyl-CoA ⇌ acetoacetyl-CoA + CoA  (mitochondrion)
   Genes: Hanpo2_16634
   Note: Included by getModelFromHomology

9. acetyl-CoA C-acyltransferase (lauroyl-CoA), EC 2.3.1.16
   3-oxotetradecanoyl-CoA + CoA → acetyl-CoA + lauroyl-CoA  (peroxisome)
   Genes: Hanpo2_16634 or Hanpo2_93183
   Note: Included by getModelFromHomology

10. acyl-CoA oxidase (dodecanoyl-CoA), EC 1.3.3.6
   lauroyl-CoA + oxygen → hydrogen peroxide + trans-dodec-2-enoyl-CoA  (peroxisome)
   Genes: Hanpo2_15513
   Note: Included by getModelFromHomology

11. acetyl-CoA C-acyltransferase (octanoyl-CoA), EC 2.3.1.16
   3-oxodecanoyl-CoA + CoA → acetyl-CoA + octanoyl-CoA  (peroxisome)
   Genes: Hanpo2_16634 or Hanpo2_93183
   Note: Included by getModelFromHomology

12. acyl-CoA oxidase (octanoyl-CoA), EC 1.3.3.6
   octanoyl-CoA + oxygen → hydrogen peroxide + trans-oct-2-enoyl-CoA  (peroxisome)
   Genes: Hanpo2_15513
   Note: Included by getModelFromHomology

13. acetyl-CoA C-acyltransferase (decanoyl-CoA), EC 2.3.1.16
   3-oxolauroyl-CoA + CoA → acetyl-CoA + decanoyl-CoA  (peroxisome)
   Genes: Hanpo2_16634 or Hanpo2_93183
   Note: Included by getModelFromHomology

14. acyl-CoA oxidase (decanoyl-CoA), EC 1.3.3.6
   decanoyl-CoA + oxygen → hydrogen peroxide + trans-dec-2-enoyl-CoA  (peroxisome)
   Genes: Hanpo2_15513
   Note: Included by getModelFromHomology

15. acyl-CoA oxidase (hexacosanoyl-CoA), EC 1.3.3.6
   hexacosanoyl-CoA + oxygen → hydrogen peroxide + trans-hexacos-2-enoyl-CoA  (peroxisome)
   Genes: Hanpo2_15513
   Note: Included by getModelFromHomology

16. mitochondrial alcohol dehydrogenase, EC 1.1.1.1
   acetaldehyde + H+ + NADH → ethanol + NAD  (mitochondrion)
   Genes: Hanpo2_15412 or Hanpo2_82460
   Note: Included by getModelFromHomology

17. aldehyde dehydrogenase (2-methylbutanol, NAD), EC 1.1.1.-, 1.1.1.1, 1.1.1.284
   2-methylbutanal + H+ + NADH → 2-methylbutanol + NAD  (cytoplasm)
   Genes: Hanpo2_15412 or Hanpo2_82460 or Hanpo2_97210 or Hanpo2_15412 or Hanpo2_82460
   Note: Included by getModelFromHomology

18. aldehyde dehydrogenase (2-methylbutanol, NAD), EC 1.1.1.1
   2-methylbutanal + H+ + NADH → 2-methylbutanol + NAD  (mitochondrion)
   Genes: Hanpo2_15412 or Hanpo2_82460
   Note: Included by getModelFromHomology

19. aldehyde dehydrogenase (2-phenylethanol, NAD), EC 1.1.1.-, 1.1.1.1, 1.1.1.284
   H+ + NADH + phenylacetaldehyde → 2-phenylethanol + NAD  (cytoplasm)
   Genes: Hanpo2_15412 or Hanpo2_82460 or Hanpo2_97210 or Hanpo2_15412 or Hanpo2_82460
   Note: Included by getModelFromHomology

20. aldehyde dehydrogenase (2-phenylethanol, NAD), EC 1.1.1.1
   H+ + NADH + phenylacetaldehyde → 2-phenylethanol + NAD  (mitochondrion)
   Genes: Hanpo2_15412 or Hanpo2_82460
   Note: Included by getModelFromHomology

21. aldehyde dehydrogenase (acetylaldehyde, NAD), EC 1.2.1.5
   acetaldehyde + H2O + NAD → acetate + 2 H+ + NADH  (mitochondrion)
   Genes: Hanpo2_16764 or Hanpo2_50694 or Hanpo2_92047 or Hanpo2_92307 or Hanpo2_94101
   Note: Included by getModelFromHomology

22. aldehyde dehydrogenase (acetylaldehyde, NADP), EC 1.2.1.5
   acetaldehyde + H2O + NADP(+) → acetate + 2 H+ + NADPH  (mitochondrion)
   Genes: Hanpo2_16609 or Hanpo2_16656 or Hanpo2_16764 or Hanpo2_50694 or Hanpo2_92047 or Hanpo2_92307 or Hanpo2_94101 or Hanpo2_16764 or Hanpo2_50694 or Hanpo2_92047 or Hanpo2_92307 or Hanpo2_94101
   Note: Included by getModelFromHomology

23. aldehyde dehydrogenase (indole-3-acetaldehyde, NAD), EC 1.2.1.5
   H2O + indol-3-ylacetaldehyde + NAD → 2 H+ + indole-3-acetate + NADH  (mitochondrion)
   Genes: Hanpo2_16764 or Hanpo2_50694 or Hanpo2_92047 or Hanpo2_92307 or Hanpo2_94101
   Note: Included by getModelFromHomology

24. aldehyde dehydrogenase (indole-3-acetaldehyde, NADP), EC 1.2.1.4
   H2O + indol-3-ylacetaldehyde + NADP(+) → 2 H+ + indole-3-acetate + NADPH  (cytoplasm)
   Genes: Hanpo2_16609 or Hanpo2_16764 or Hanpo2_50694 or Hanpo2_92047 or Hanpo2_92307 or Hanpo2_94101
   Note: Included by getModelFromHomology

25. aldehyde dehydrogenase (indole-3-acetaldehyde, NADP), EC 1.2.1.5
   H2O + indol-3-ylacetaldehyde + NADP(+) → 2 H+ + indole-3-acetate + NADPH  (mitochondrion)
   Genes: Hanpo2_16609 or Hanpo2_16656 or Hanpo2_16764 or Hanpo2_50694 or Hanpo2_92047 or Hanpo2_92307 or Hanpo2_94101 or Hanpo2_16764 or Hanpo2_50694 or Hanpo2_92047 or Hanpo2_92307 or Hanpo2_94101
   Note: Included by getModelFromHomology

26. aldehyde dehydrogenase (isoamyl alcohol, NAD), EC 1.1.1.-, 1.1.1.1, 1.1.1.284
   3-methylbutanal + H+ + NADH → isoamylol + NAD  (cytoplasm)
   Genes: Hanpo2_15412 or Hanpo2_82460 or Hanpo2_97210 or Hanpo2_15412 or Hanpo2_82460
   Note: Included by getModelFromHomology

27. aldehyde dehydrogenase (isoamyl alcohol, NAD), EC 1.1.1.1
   3-methylbutanal + H+ + NADH → isoamylol + NAD  (mitochondrion)
   Genes: Hanpo2_15412 or Hanpo2_82460
   Note: Included by getModelFromHomology

28. aldehyde dehydrogenase (isobutyl alcohol, NAD), EC 1.1.1.-, 1.1.1.1, 1.1.1.284
   H+ + isobutyraldehyde + NADH → isobutanol + NAD  (cytoplasm)
   Genes: Hanpo2_15412 or Hanpo2_82460 or Hanpo2_97210 or Hanpo2_15412 or Hanpo2_82460
   Note: Included by getModelFromHomology

29. aldehyde dehydrogenase (isobutyl alcohol, NAD), EC 1.1.1.1
   H+ + isobutyraldehyde + NADH → isobutanol + NAD  (mitochondrion)
   Genes: Hanpo2_15412 or Hanpo2_82460
   Note: Included by getModelFromHomology

30. aldehyde dehydrogenase (tryptophol, NAD), EC 1.1.1.-, 1.1.1.1, 1.1.1.284
   H+ + indol-3-ylacetaldehyde + NADH → NAD + tryptophol  (cytoplasm)
   Genes: Hanpo2_15412 or Hanpo2_82460 or Hanpo2_97210 or Hanpo2_15412 or Hanpo2_82460
   Note: Included by getModelFromHomology

31. aldehyde dehydrogenase (tryptophol, NAD), EC 1.1.1.1
   H+ + indol-3-ylacetaldehyde + NADH → NAD + tryptophol  (mitochondrion)
   Genes: Hanpo2_15412 or Hanpo2_82460
   Note: Included by getModelFromHomology

32. Aminobutyraldehyde dehydrogenase, EC 1.2.1.5
   4-aminobutanal + H2O + NAD → gamma-aminobutyrate + 2 H+ + NADH  (mitochondrion)
   Genes: Hanpo2_16764 or Hanpo2_50694 or Hanpo2_92047 or Hanpo2_92307 or Hanpo2_94101
   Note: Included by getModelFromHomology

33. formaldehyde dehydrogenase, EC 1.1.1.-, 1.1.1.1, 1.1.1.284
   formaldehyde + glutathione + NAD → H+ + NADH + S-formylglutathione  (cytoplasm)
   Genes: Hanpo2_97210
   Note: Included by getModelFromHomology

34. fatty-acid--CoA ligase (dodecanoate), ER membrane, EC 6.2.1.3
   CoA + ATP + laurate ⇌ lauroyl-CoA + AMP + diphosphate  (endoplasmic reticulum membrane)
   Genes: Hanpo2_15190
   Note: Included by getModelFromHomology

35. fatty-acid--CoA ligase (tetradecanoate), ER membrane, EC 6.2.1.3
   CoA + ATP + myristate ⇌ myristoyl-CoA + AMP + diphosphate  (endoplasmic reticulum membrane)
   Genes: Hanpo2_15190 or Hanpo2_15190
   Note: Included by getModelFromHomology

36. fatty-acid--CoA ligase (hexadecanoate), ER membrane, EC 6.2.1.3
   CoA + ATP + palmitate ⇌ palmitoyl-CoA + AMP + diphosphate  (endoplasmic reticulum membrane)
   Genes: Hanpo2_15190 or Hanpo2_15190
   Note: Included by getModelFromHomology

37. fatty-acid--CoA ligase (hexadecenoate), ER membrane, EC 6.2.1.3
   CoA + ATP + palmitoleate ⇌ palmitoleoyl-CoA(4-) + AMP + diphosphate  (endoplasmic reticulum membrane)
   Genes: Hanpo2_15190 or Hanpo2_15190
   Note: Included by getModelFromHomology

38. fatty-acid--CoA ligase (octadecanoate), ER membrane, EC 6.2.1.3
   CoA + ATP + stearate ⇌ stearoyl-CoA + AMP + diphosphate  (endoplasmic reticulum membrane)
   Genes: Hanpo2_15190 or Hanpo2_15190
   Note: Included by getModelFromHomology

39. fatty-acid--CoA ligase (octadecenoate), ER membrane, EC 6.2.1.3
   CoA + ATP + oleate ⇌ oleoyl-CoA + AMP + diphosphate  (endoplasmic reticulum membrane)
   Genes: Hanpo2_15190 or Hanpo2_15190
   Note: Included by getModelFromHomology

40. fatty-acid--CoA ligase (dodecanoate), lipid particle, EC 6.2.1.3
   CoA + ATP + laurate ⇌ diphosphate + AMP + lauroyl-CoA  (lipid particle)
   Genes: Hanpo2_15190
   Note: Included by getModelFromHomology

41. fatty-acid--CoA ligase (tetradecanoate), lipid particle, EC 6.2.1.3
   CoA + ATP + myristate ⇌ diphosphate + AMP + myristoyl-CoA  (lipid particle)
   Genes: Hanpo2_15190 or Hanpo2_15190
   Note: Included by getModelFromHomology

42. fatty-acid--CoA ligase (hexadecanoate), lipid particle, EC 6.2.1.3
   CoA + ATP + palmitate ⇌ diphosphate + AMP + palmitoyl-CoA  (lipid particle)
   Genes: Hanpo2_15190 or Hanpo2_15190
   Note: Included by getModelFromHomology

43. fatty-acid--CoA ligase (hexadecenoate), lipid particle, EC 6.2.1.3
   CoA + ATP + palmitoleate ⇌ diphosphate + AMP + palmitoleoyl-CoA(4-)  (lipid particle)
   Genes: Hanpo2_15190 or Hanpo2_15190
   Note: Included by getModelFromHomology

44. fatty-acid--CoA ligase (octadecanoate), lipid particle, EC 6.2.1.3
   CoA + ATP + stearate ⇌ diphosphate + AMP + stearoyl-CoA  (lipid particle)
   Genes: Hanpo2_15190 or Hanpo2_15190
   Note: Included by getModelFromHomology

45. fatty-acid--CoA ligase (octadecenoate), lipid particle, EC 6.2.1.3
   CoA + ATP + oleate ⇌ diphosphate + AMP + oleoyl-CoA  (lipid particle)
   Genes: Hanpo2_15190 or Hanpo2_15190
   Note: Included by getModelFromHomology

46. fatty-acid--CoA ligase (arachidate), cell envelope, EC 6.2.1.3
   ATP + CoA + arachidate ⇌ AMP + diphosphate + icosanoyl-CoA  (cell envelope)
   Genes: Hanpo2_15190
   Note: Included by getModelFromHomology

47. fatty-acid--CoA ligase (behenate), cell envelope, EC 6.2.1.3
   ATP + CoA + behenate ⇌ AMP + diphosphate + docosanoyl-CoA  (cell envelope)
   Genes: Hanpo2_15190
   Note: Included by getModelFromHomology

48. fatty-acid--CoA ligase (lignoceric acid), cell envelope, EC 6.2.1.3
   ATP + CoA + lignoceric acid ⇌ AMP + diphosphate + tetracosanoyl-CoA  (cell envelope)
   Genes: Hanpo2_15190
   Note: Included by getModelFromHomology

49. fatty-acid--CoA ligase (cerotic acid), cell envelope, EC 6.2.1.3
   ATP + CoA + cerotic acid ⇌ AMP + diphosphate + hexacosanoyl-CoA  (cell envelope)
   Genes: Hanpo2_15190
   Note: Included by getModelFromHomology

50. acyl-CoA oxidase (palmitoleoyl-CoA), EC 1.3.3.6
   oxygen + palmitoleoyl-CoA(4-) → hydrogen peroxide + trans-2,cis-9-hexadecadienoyl-CoA  (peroxisome)
   Genes: Hanpo2_15513
   Note: Included by getModelFromHomology

51. acyl-CoA oxidase (oleoyl-CoA), EC 1.3.3.6
   oleoyl-CoA + oxygen → hydrogen peroxide + trans-2,cis-9-octadecadienoyl-CoA  (peroxisome)
   Genes: Hanpo2_15513
   Note: Included by getModelFromHomology

52. acetyl-CoA C-acyltransferase (acetyl-CoA), EC 2.3.1.16
   CoA + acetoacetyl-CoA → 2 acetyl-CoA  (peroxisome)
   Genes: Hanpo2_16634 or Hanpo2_93183
   Note: Included by getModelFromHomology

53. acetyl-CoA C-acyltransferase (butanoyl-CoA), EC 2.3.1.16
   CoA + 3-oxohexanoyl-CoA → acetyl-CoA + butanoyl-CoA  (peroxisome)
   Genes: Hanpo2_16634 or Hanpo2_93183
   Note: Included by getModelFromHomology

54. acyl-CoA oxidase (butanoyl-CoA), EC 1.3.3.6
   oxygen + butanoyl-CoA → hydrogen peroxide + but-2-enoyl-CoA  (peroxisome)
   Genes: Hanpo2_15513
   Note: Included by getModelFromHomology

55. acetyl-CoA C-acyltransferase (hexanoyl-CoA), EC 2.3.1.16
   CoA + 3-oxooctanoyl-CoA → acetyl-CoA + hexanoyl-CoA  (peroxisome)
   Genes: Hanpo2_16634 or Hanpo2_93183
   Note: Included by getModelFromHomology

56. acyl-CoA oxidase (hexanoyl-CoA), EC 1.3.3.6
   oxygen + hexanoyl-CoA → hydrogen peroxide + trans-hex-2-enoyl-CoA  (peroxisome)
   Genes: Hanpo2_15513
   Note: Included by getModelFromHomology

57. acetyl-CoA C-acyltransferase (stearoyl-CoA), EC 2.3.1.16
   CoA + 3-oxoicosanoyl-CoA → acetyl-CoA + stearoyl-CoA  (peroxisome)
   Genes: Hanpo2_16634 or Hanpo2_93183
   Note: Included by getModelFromHomology

58. acyl-CoA oxidase (octadecanoyl-CoA), EC 1.3.3.6
   oxygen + stearoyl-CoA → hydrogen peroxide + trans-octadec-2-enoyl-CoA  (peroxisome)
   Genes: Hanpo2_15513
   Note: Included by getModelFromHomology

59. acetyl-CoA C-acyltransferase (icosanoyl-CoA), EC 2.3.1.16
   CoA + 3-oxodocosanoyl-CoA → acetyl-CoA + icosanoyl-CoA  (peroxisome)
   Genes: Hanpo2_16634 or Hanpo2_93183
   Note: Included by getModelFromHomology

60. acyl-CoA oxidase (icosanoyl-CoA), EC 1.3.3.6
   oxygen + icosanoyl-CoA → hydrogen peroxide + trans-icos-2-enoyl-CoA  (peroxisome)
   Genes: Hanpo2_15513
   Note: Included by getModelFromHomology

61. acetyl-CoA C-acyltransferase (docosanoyl-CoA), EC 2.3.1.16
   CoA + 3-oxotetracosanoyl-CoA → acetyl-CoA + docosanoyl-CoA  (peroxisome)
   Genes: Hanpo2_16634 or Hanpo2_93183
   Note: Included by getModelFromHomology

62. acyl-CoA oxidase (docosanoyl-CoA), EC 1.3.3.6
   oxygen + docosanoyl-CoA → hydrogen peroxide + trans-docos-2-enoyl-CoA  (peroxisome)
   Genes: Hanpo2_15513
   Note: Included by getModelFromHomology

63. acetyl-CoA C-acyltransferase (cis-tetradec-7-enoyl-CoA), EC 2.3.1.16
   CoA + 3-oxo-cis-hexadec-9-enoyl-CoA → acetyl-CoA + cis-tetradec-7-enoyl-CoA  (peroxisome)
   Genes: Hanpo2_16634 or Hanpo2_93183
   Note: Included by getModelFromHomology

64. acyl-CoA oxidase (cis-tetradec-7-enoyl-CoA), EC 1.3.3.6
   oxygen + cis-tetradec-7-enoyl-CoA → hydrogen peroxide + trans-2,cis-7-tetradecadienoyl-CoA  (peroxisome)
   Genes: Hanpo2_15513
   Note: Included by getModelFromHomology

65. acetyl-CoA C-acyltransferase (cis-dodec-5-enoyl-CoA), EC 2.3.1.16
   CoA + 3-oxo-cis-tetradec-7-enoyl-CoA → acetyl-CoA + cis-dodec-5-enoyl-CoA  (peroxisome)
   Genes: Hanpo2_16634 or Hanpo2_93183
   Note: Included by getModelFromHomology

66. acyl-CoA oxidase (cis-dodec-5-enoyl-CoA), EC 1.3.3.6
   oxygen + cis-dodec-5-enoyl-CoA → hydrogen peroxide + trans-2,cis-5-dodecadienoyl-CoA  (peroxisome)
   Genes: Hanpo2_15513
   Note: Included by getModelFromHomology

67. delta3,delta2-enoyl-CoA isomerase (trans-2,cis-5-dodecadienoyl-CoA), EC 5.3.3.8
   trans-2,cis-5-dodecadienoyl-CoA → trans-3,cis-5-dodecadienoyl-CoA  (peroxisome)
   Genes: Hanpo2_94867
   Note: Included by getModelFromHomology

68. acetyl-CoA C-acyltransferase (cis-dec-3-enoyl-CoA), EC 2.3.1.16
   CoA + 3-oxo-cis-dodec-5-enoyl-CoA → acetyl-CoA + cis-dec-3-enoyl-CoA  (peroxisome)
   Genes: Hanpo2_16634 or Hanpo2_93183
   Note: Included by getModelFromHomology

69. delta3,delta2-enoyl-CoA isomerase (cis-dec-3-enoyl-CoA), EC 5.3.3.8
   cis-dec-3-enoyl-CoA → trans-dec-2-enoyl-CoA  (peroxisome)
   Genes: Hanpo2_94867
   Note: Included by getModelFromHomology

70. acetyl-CoA C-acyltransferase (cis-hexadec-7-enoyl-CoA), EC 2.3.1.16
   CoA + 3-oxo-cis-octadec-9-enoyl-CoA → acetyl-CoA + cis-hexadec-7-enoyl-CoA  (peroxisome)
   Genes: Hanpo2_16634 or Hanpo2_93183
   Note: Included by getModelFromHomology

71. acyl-CoA oxidase (cis-hexadec-7-enoyl-CoA), EC 1.3.3.6
   oxygen + cis-hexadec-7-enoyl-CoA → hydrogen peroxide + trans-2,cis-7-hexadecadienoyl-CoA  (peroxisome)
   Genes: Hanpo2_15513
   Note: Included by getModelFromHomology

72. acetyl-CoA C-acyltransferase (cis-tetradec-5-enoyl-CoA), EC 2.3.1.16
   CoA + 3-oxo-cis-hexadec-7-enoyl-CoA → acetyl-CoA + cis-tetradec-5-enoyl-CoA  (peroxisome)
   Genes: Hanpo2_16634 or Hanpo2_93183
   Note: Included by getModelFromHomology

73. acyl-CoA oxidase (cis-tetradec-5-enoyl-CoA), EC 1.3.3.6
   oxygen + cis-tetradec-5-enoyl-CoA → hydrogen peroxide + trans-2,cis-5-tetradecadienoyl-CoA  (peroxisome)
   Genes: Hanpo2_15513
   Note: Included by getModelFromHomology

74. delta3,delta2-enoyl-CoA isomerase (trans-2,cis-5-tetradecadienoyl-CoA), EC 5.3.3.8
   trans-2,cis-5-tetradecadienoyl-CoA → trans-3,cis-5-tetradecadienoyl-CoA  (peroxisome)
   Genes: Hanpo2_94867
   Note: Included by getModelFromHomology

75. acetyl-CoA C-acyltransferase (cis-dodec-3-enoyl-CoA), EC 2.3.1.16
   CoA + 3-oxo-cis-tetradec-5-enoyl-CoA → acetyl-CoA + cis-dodec-3-enoyl-CoA  (peroxisome)
   Genes: Hanpo2_16634 or Hanpo2_93183
   Note: Included by getModelFromHomology

76. delta3,delta2-enoyl-CoA isomerase (cis-dodec-3-enoyl-CoA), EC 5.3.3.8
   cis-dodec-3-enoyl-CoA → trans-dodec-2-enoyl-CoA  (peroxisome)
   Genes: Hanpo2_94867
   Note: Included by getModelFromHomology

77. delta3,delta2-enoyl-CoA isomerase (trans-dodec-3-enoyl-CoA), EC 5.3.3.8
   trans-dodec-3-enoyl-CoA → trans-dodec-2-enoyl-CoA  (peroxisome)
   Genes: Hanpo2_94867
   Note: Included by getModelFromHomology

78. delta3,delta2-enoyl-CoA isomerase (trans-tetradec-3-enoyl-CoA), EC 5.3.3.8
   trans-tetradec-3-enoyl-CoA → trans-tetradec-2-enoyl-CoA  (peroxisome)
   Genes: Hanpo2_94867
   Note: Included by getModelFromHomology

79. alcohol dehydrogenase (ethanol to acetaldehyde), EC 1.1.1.1
   ethanol + NAD → acetaldehyde + H+ + NADH  (cytoplasm)
   Genes: Hanpo2_15412 or Hanpo2_82460
   Note: Included by getModelFromHomology

80. aldehyde dehydrogenase (acetaldehyde, NADP), EC 1.2.1.4
   acetaldehyde + H2O + NADP(+) → acetate + 2 H+ + NADPH  (cytoplasm)
   Genes: Hanpo2_16609 or Hanpo2_16764 or Hanpo2_50694 or Hanpo2_92047 or Hanpo2_92307 or Hanpo2_94101
   Note: Included by getModelFromHomology

81. alcohol dehydrogenase, (acetaldehyde to ethanol), EC 1.1.1.1
   acetaldehyde + H+ + NADH → ethanol + NAD  (cytoplasm)
   Genes: Hanpo2_15412 or Hanpo2_82460 or Hanpo2_15412 or Hanpo2_82460
   Note: Included by getModelFromHomology

Genes: Hanpo2_16634, Hanpo2_93183, Hanpo2_15513, Hanpo2_15412, Hanpo2_82460, Hanpo2_97210, Hanpo2_16609, Hanpo2_16764, Hanpo2_50694, Hanpo2_92047, Hanpo2_92307, Hanpo2_94101, Hanpo2_16656, Hanpo2_15190, Hanpo2_94867